# Cellular respiration > tricarboxylic acid cycle > succinyl-CoA ligase heterodimer

Organism: Chenopodium quinoa
Source: MapMan bin assignment (MapMan store resource 546)

Cellular respiration > tricarboxylic acid cycle > succinyl-CoA ligase heterodimer > subunit alpha (2):
aur62017711-ra, aur62032970-ra

Cellular respiration > tricarboxylic acid cycle > succinyl-CoA ligase heterodimer > subunit beta (2):
- aur62017860-ra
- aur62003546-ra

Identifier: 2.3.5
Parent bin: Cellular respiration > tricarboxylic acid cycle
Child terms with annotated genes: Cellular respiration > tricarboxylic acid cycle > succinyl-CoA ligase heterodimer > subunit alpha (2); Cellular respiration > tricarboxylic acid cycle > succinyl-CoA ligase heterodimer > subunit beta (2)
